Organism: Aestuariivirga litoralis. Proteins placed by automatic annotation (unreviewed entries).

Sub-pathway: S-methyl-5-thio-alpha-D-ribose 1-phosphate from S-methyl-5'-thioadenosine (phosphorylase route)
Step 1 of 1: S-methyl-5'-thioadenosine phosphorylase (EC 2.4.2.28). Genes: mtnP (DK847_00820, A0A2W2AUP2)
  S-methyl-5'-thioadenosine + phosphate = 5-(methylsulfanyl)-alpha-D-ribose 1-phosphate + adenine [RHEA:11852]

Sub-pathway: L-methionine from S-methyl-5-thio-alpha-D-ribose 1-phosphate
Step 1 of 6: S-methyl-5-thioribose-1-phosphate isomerase (EC 5.3.1.23). Genes: mtnA (DK847_20045, A0A2W2AND6)
  5-(methylsulfanyl)-alpha-D-ribose 1-phosphate = 5-(methylsulfanyl)-D-ribulose 1-phosphate [RHEA:19989]
  5-deoxy-alpha-D-ribose 1-phosphate = 5-deoxy-D-ribulose 1-phosphate [RHEA:61296]

Pathway: L-methionine biosynthesis via salvage pathway (amino-acid biosynthesis) in Aestuariivirga litoralis.
